UDP-alpha-D-xylose biosynthesis in Cupriavidus basilensis

Class: Nucleotide-sugar biosynthesis. Proteins placed by automatic annotation (unreviewed entries).

Other members. Genes: RR42_m3222 (A0A0C4YCR7)
